Organism: Ignelater luminosus. Proteins placed by automatic annotation (unreviewed entries).

Member: aldose 1-epimerase (EC 5.1.3.3). Genes: ILUMI_01780 (A0A8K0DQ14)
  alpha-D-glucose = beta-D-glucose [RHEA:10264]
  alpha-D-galactose = beta-D-galactose [RHEA:28675]
Member: UDP-glucose--hexose-1-phosphate uridylyltransferase (EC 2.7.7.12). Genes: ILUMI_00045 (A0A8K0DI18)
  alpha-D-galactose 1-phosphate + UDP-alpha-D-glucose = alpha-D-glucose 1-phosphate + UDP-alpha-D-galactose [RHEA:13989]
Member: UDP-glucose 4-epimerase (EC 5.1.3.2); UDP-N-acetylglucosamine 4-epimerase (EC 5.1.3.7). Genes: ILUMI_26489 (A0A8K0C4A4)
  UDP-alpha-D-glucose = UDP-alpha-D-galactose [RHEA:22168]
  UDP-N-acetyl-alpha-D-glucosamine = UDP-N-acetyl-alpha-D-galactosamine [RHEA:20517]
Member: aldose 1-epimerase (EC 5.1.3.3). Genes: ILUMI_23407 (A0A8K0C8T6), ILUMI_23759 (A0A8K0G1K6), ILUMI_03697 (A0A8K0GJP6)
  alpha-D-galactose = beta-D-galactose [RHEA:28675]

Pathway: galactose metabolism (carbohydrate metabolism) in Ignelater luminosus.
